5-phospho-alpha-D-ribose 1-diphosphate biosynthesis in Planktothrix paucivesiculata PCC 9631

Class: Metabolic intermediate biosynthesis. Proteins placed by automatic annotation (unreviewed entries).

Sub-pathway: 5-phospho-alpha-D-ribose 1-diphosphate from D-ribose 5-phosphate (route I)
Step 1 of 1: ribose-phosphate diphosphokinase (EC 2.7.6.1). Genes: prs (PL9631_660204, A0A7Z9BWZ7)
  D-ribose 5-phosphate + ATP = 5-phospho-alpha-D-ribose 1-diphosphate + AMP + H(+) [RHEA:15609]
